Phenylacetate degradation in Catenisphaera adipataccumulans

Class: Aromatic compound metabolism. Proteins placed by automatic annotation (unreviewed entries).

Member: phenylacetate--CoA ligase (EC 6.2.1.30). Genes: HNQ47_000052 (A0A7W8FTZ1)
  2-phenylacetate + ATP + CoA = phenylacetyl-CoA + AMP + diphosphate [RHEA:20956]
